Alanine, aspartate and glutamate metabolism in Photobacterium phosphoreum
Subsystem of Photobacterium_phosphoreum_S20_bc16__testmultiplegenomes.RAST.fbamodel (TheMEMOLab/SalmonMicrobialGenomeAtlas_SMGA), a genome-scale metabolic model of Photobacterium phosphoreum. It holds 22 reactions and 34 genes.
The model file names no subsystems; reactions are grouped by the subsystem or pathway that their identifiers have in BiGG, VMH, KEGG or MetaCyc, so a group may be only a fragment of its pathway.

- H2O + NADP + 4-Oxobutanoate -> NADPH + Succinate + 2 H+ in the cytosol_0. Succinate-semialdehyde:NADP+ oxidoreductase (EC 1.2.1.16, 1.2.1.79), encoded by Photobacterium_phosphoreum_S20_bc16__testmultiplegenomes.RAST.CDS.2854.
- H2O + N-Acetyl-L-aspartate <-> Acetate + L-Aspartate in the cytosol_0. N-Acetyl-L-aspartate amidohydrolase (EC 3.5.1.15), encoded by Photobacterium_phosphoreum_S20_bc16__testmultiplegenomes.RAST.CDS.3502.
- H2O + O2 + L-Aspartate -> NH3 + H2O2 + Oxaloacetate in the cytosol_0. L-Aspartic acid:oxygen oxidoreductase (deaminating) (EC 1.4.3.16, 1.4.3.2), encoded by Photobacterium_phosphoreum_S20_bc16__testmultiplegenomes.RAST.CDS.2262.
- 2-Oxoglutarate + L-Aspartate <-> L-Glutamate + Oxaloacetate in the cytosol_0. L-Aspartate:2-oxoglutarate aminotransferase (EC 2.6.1.1), encoded by Photobacterium_phosphoreum_S20_bc16__testmultiplegenomes.RAST.CDS.3436 or Photobacterium_phosphoreum_S20_bc16__testmultiplegenomes.RAST.CDS.639.
- 2-Oxoglutarate + L-Alanine <-> Pyruvate + L-Glutamate in the cytosol_0. L-Alanine:2-oxoglutarate aminotransferase (EC 2.6.1.2), encoded by Photobacterium_phosphoreum_S20_bc16__testmultiplegenomes.RAST.CDS.2616.
- L-Alanine + Glyoxalate <-> Pyruvate + Glycine in the cytosol_0. L-Alanine:glyoxylate aminotransferase (EC 2.6.1.44), encoded by Photobacterium_phosphoreum_S20_bc16__testmultiplegenomes.RAST.CDS.2074.
- H2O + NAD + L-Alanine <-> NADH + NH3 + Pyruvate + H+ in the cytosol_0. L-Alanine:NAD+ oxidoreductase (deaminating) (EC 1.4.1.1), encoded by Photobacterium_phosphoreum_S20_bc16__testmultiplegenomes.RAST.CDS.940.
- L-Glutamine + D-fructose-6-phosphate <-> L-Glutamate + D-Glucosamine phosphate in the cytosol_0. L glutamine D fructose 6 phosphate isomerase deaminating (EC 2.6.1.16), encoded by Photobacterium_phosphoreum_S20_bc16__testmultiplegenomes.RAST.CDS.1764.
- H2O + NAD + L-Glutamate <-> NADH + NH3 + 2-Oxoglutarate + H+ in the cytosol_0. L-Glutamate:NAD+ oxidoreductase (deaminating) (EC 1.4.1.2, 1.4.1.3, 1.4.1.4), encoded by Photobacterium_phosphoreum_S20_bc16__testmultiplegenomes.RAST.CDS.302.
- H2O + NADP + L-Glutamate <-> NADPH + NH3 + 2-Oxoglutarate + H+ in the cytosol_0. L-Glutamate:NADP+ oxidoreductase (deaminating) (EC 1.4.1.3, 1.4.1.4), encoded by (Photobacterium_phosphoreum_S20_bc16__testmultiplegenomes.RAST.CDS.4150 or Photobacterium_phosphoreum_S20_bc16__testmultiplegenomes.RAST.CDS.1364 or Photobacterium_phosphoreum_S20_bc16__testmultiplegenomes.RAST.CDS.3334 or Photobacterium_phosphoreum_S20_bc16__testmultiplegenomes.RAST.CDS.3754 or Photobacterium_phosphoreum_S20_bc16__testmultiplegenomes.RAST.CDS.1362) or (Photobacterium_phosphoreum_S20_bc16__testmultiplegenomes.RAST.CDS.1365 or Photobacterium_phosphoreum_S20_bc16__testmultiplegenomes.RAST.CDS.1363).
- NADP + 2 L-Glutamate <-> NADPH + 2-Oxoglutarate + L-Glutamine + H+ in the cytosol_0. L-Glutamate:NADP+ oxidoreductase (transaminating) (EC 1.4.1.13), encoded by (Photobacterium_phosphoreum_S20_bc16__testmultiplegenomes.RAST.CDS.1362 or Photobacterium_phosphoreum_S20_bc16__testmultiplegenomes.RAST.CDS.1364 or Photobacterium_phosphoreum_S20_bc16__testmultiplegenomes.RAST.CDS.3334 or Photobacterium_phosphoreum_S20_bc16__testmultiplegenomes.RAST.CDS.3754 or Photobacterium_phosphoreum_S20_bc16__testmultiplegenomes.RAST.CDS.4150) and (Photobacterium_phosphoreum_S20_bc16__testmultiplegenomes.RAST.CDS.1363 or Photobacterium_phosphoreum_S20_bc16__testmultiplegenomes.RAST.CDS.1365).
- H2O + ATP + L-Aspartate + L-Glutamine -> PPi + AMP + L-Glutamate + 2 H+ + L-Asparagine in the cytosol_0. L-aspartate:L-glutamine amido-ligase (AMP-forming) (EC 6.3.5.4), encoded by Photobacterium_phosphoreum_S20_bc16__testmultiplegenomes.RAST.CDS.905.
- ATP + NH3 + L-Glutamate -> ADP + Phosphate + L-Glutamine + H+ in the cytosol_0. L-Glutamate:ammonia ligase (ADP-forming) (EC 6.3.1.2), encoded by Photobacterium_phosphoreum_S20_bc16__testmultiplegenomes.RAST.CDS.1669.
- H2O + L-Glutamine -> NH3 + L-Glutamate in the cytosol_0. L-Glutamine amidohydrolase (EC 3.5.1.2, 3.5.1.38, 6.3.5.4), encoded by (Photobacterium_phosphoreum_S20_bc16__testmultiplegenomes.RAST.CDS.2323 or Photobacterium_phosphoreum_S20_bc16__testmultiplegenomes.RAST.CDS.2201) or Photobacterium_phosphoreum_S20_bc16__testmultiplegenomes.RAST.CDS.1310 or (Photobacterium_phosphoreum_S20_bc16__testmultiplegenomes.RAST.CDS.1312 or Photobacterium_phosphoreum_S20_bc16__testmultiplegenomes.RAST.CDS.1311).
- L-Glutamate + H+ -> CO2 + GABA in the cytosol_0. L glutamate 1 carboxy lyase 4 aminobutanoate forming (EC 4.1.1.15), encoded by Photobacterium_phosphoreum_S20_bc16__testmultiplegenomes.RAST.CDS.2322 or Photobacterium_phosphoreum_S20_bc16__testmultiplegenomes.RAST.CDS.55.
- 2 H2O + NADP + 1-Pyrroline-5-carboxylate <-> NADPH + L-Glutamate + H+ in the cytosol_0. S 1 pyrroline 5 carboxylate NADP plus oxidoreductase (EC 1.5.1.12), encoded by Photobacterium_phosphoreum_S20_bc16__testmultiplegenomes.RAST.CDS.3834.
- H2O + L-Asparagine -> NH3 + L-Aspartate in the cytosol_0. L-Asparagine amidohydrolase (EC 3.5.1.1, 3.5.1.38), encoded by Photobacterium_phosphoreum_S20_bc16__testmultiplegenomes.RAST.CDS.2655 or Photobacterium_phosphoreum_S20_bc16__testmultiplegenomes.RAST.CDS.3520.
- L-Aspartate <-> D-Aspartate in the cytosol_0. aspartate racemase (EC 5.1.1.13), encoded by Photobacterium_phosphoreum_S20_bc16__testmultiplegenomes.RAST.CDS.2987.
- ATP + L-Aspartate + Citrulline -> PPi + AMP + 2 H+ + L-Argininosuccinate in the cytosol_0. L-Citrulline:L-aspartate ligase (AMP-forming) (EC 6.3.4.5), encoded by Photobacterium_phosphoreum_S20_bc16__testmultiplegenomes.RAST.CDS.1995.
- L-Argininosuccinate <-> L-Arginine + Fumarate in the cytosol_0. 2 Nomega L argininosuccinate arginine lyase fumarate forming (EC 4.3.2.1), encoded by Photobacterium_phosphoreum_S20_bc16__testmultiplegenomes.RAST.CDS.1996.
- L-Aspartate <-> NH3 + Fumarate in the cytosol_0. L-Aspartate ammonia-lyase (EC 3.5.1.38, 4.3.1.1), encoded by Photobacterium_phosphoreum_S20_bc16__testmultiplegenomes.RAST.CDS.1579.
- H2O + 2 ATP + CO2 + NH3 -> 2 ADP + Phosphate + 3 H+ + Carbamoylphosphate in the cytosol_0. Carbon dioxide ammonia ligase ADP forming carbamate phosphorylating (EC 6.3.4.16, 6.3.4.16-), encoded by Photobacterium_phosphoreum_S20_bc16__testmultiplegenomes.RAST.CDS.2278.